Carbohydrate-active enzymes of one genome, by CAZy family (locus or protein name [GenBank protein]).
Glycoside Hydrolases (GH) in 19 proteins; GlycosylTransferases (GT) in 34 proteins; Carbohydrate Esterases (CE) in 2 proteins; Carbohydrate-Binding Modules (CBM) in 5 proteins

GH3 (1): OU997_00575 (NagZ) [WAC46573.1]
GH8 (1): OU997_14910 (BcsZ) [WAC43546.1]
GH17 (1): OU997_15465 [WAC43651.1]
GH17+GT2 (1): OU997_01865 [WAC44973.1]
GH23 (5): OU997_02255 [WAC45044.1]; OU997_16735 [WAC43875.1]; OU997_13520 (MltF) [WAC43298.1]; OU997_20340 [WAC44545.1]; OU997_00655 [WAC44746.1]
GH23+CBM50+CBM50+CBM50 (1): OU997_20555 [WAC44587.1]
GH39 (1): OU997_06705 [WAC45844.1]
GH50 (1): OU997_16020 [WAC46710.1]
GH73 (1): OU997_01345 (FlgJ) [WAC44876.1]
GH103 (2): OU997_03965 (MltB) [WAC45360.1]; OU997_03935 [WAC45355.1]
GH104 (1): OU997_05165 [WAC45562.1]
GHnc (1): OU997_00360 (MltG) [WAC44693.1]
GT2 (5): OU997_06750 [WAC45853.1]; OU997_01990 [WAC44995.1]; OU997_14900 (BcsA) [WAC46696.1]; OU997_10830 [WAC42800.1]; OU997_06740 [WAC45851.1]
GT2+GT2+GT2+GT4 (1): OU997_01285 [WAC44866.1]
GT4 (9): OU997_00885 [WAC44789.1]; OU997_11040 [WAC42842.1]; OU997_10990 [WAC42832.1]; OU997_14320 [WAC43442.1]; OU997_06725 [WAC45848.1]; OU997_07935 [WAC46078.1]; OU997_00890 [WAC44790.1]; OU997_01165 [WAC44842.1]; OU997_11025 [WAC42839.1]
GT9 (2): OU997_10985 (WaaC) [WAC42831.1]; OU997_10980 (WaaF) [WAC42830.1]
GT19 (1): OU997_01750 (LpxB) [WAC44951.1]
GT26 (1): OU997_07560 [WAC46005.1]
GT28 (1): OU997_12450 (MurG) [WAC43099.1]
GT30 (1): OU997_11115 (WaaA) [WAC42857.1]
GT51 (4): OU997_10230 (MtgA) [WAC46507.1]; OU997_02420 (MrcB) [WAC45071.1]; OU997_10695 [WAC42776.1]; OU997_04460 (PbpC) [WAC46608.1]
GT84+GH189+GH94 (1): OU997_14295 [WAC43437.1]
GT104 (1): OU997_16240 (EarP) [WAC43785.1]
GT119 (2): OU997_03970 (RodA) [WAC46595.1]; OU997_12445 (FtsW) [WAC46672.1]
GT121 (3): OU997_11055 [WAC42845.1]; OU997_07555 [WAC46004.1]; OU997_06730 [WAC45849.1]
CE4 (1): OU997_17515 (PuuE) [WAC44019.1]
CE11 (1): OU997_12480 (LpxC) [WAC43104.1]
CBM50 (2): OU997_08205 [WAC46127.1]; OU997_11255 [WAC42883.1]
CBMnc (2): OU997_13190 [WAC43238.1]; OU997_10270 [WAC46515.1]

The entry described above is Pseudomonas sp. SL4(2022).